# Nucleotide excision repair - Bombilactobacillus folatiphilus
KEGG pathway bfp03420
Organism: Bombilactobacillus folatiphilus (Prokaryotes > Bacteria > Bacilli > Bombilactobacillus)
Derived from the reference map by orthology, which does not show that the pathway is active here.
Only part of this genome's gene assignments is listed here.
Class: Genetic Information Processing > Replication and repair

## Genes
  ligA (MOO45_06405): NAD-dependent DNA ligase LigA [K01972; EC 6.5.1.2]
  polA (MOO45_03080): DNA polymerase I [K02335; EC 2.7.7.7]
  MOO45_00800: AAA family ATPase [K03657; EC 5.6.2.4]
  pcrA (MOO45_06410): DNA helicase PcrA [K03657; EC 5.6.2.4]
  uvrA (MOO45_05615): excinuclease ABC subunit UvrA [K03701]
  uvrB (MOO45_05620): excinuclease ABC subunit UvrB [K03702]
  uvrC (MOO45_03685): excinuclease ABC subunit UvrC [K03703]
  mfd (MOO45_01165): transcription-repair coupling factor [K03723; EC 5.6.2.4]
